One subsystem of EMBL GEMs Roseimaritima ulvae DSM 25454, a genome-scale metabolic model of Roseimaritima ulvae DSM 25454: 52 reactions and 47 genes.
The model file names no subsystems; reactions are grouped by the subsystem or pathway that their identifiers have in BiGG, VMH, KEGG or MetaCyc, so a group may be only a fragment of its pathway.

reaction | equation | compartment | EC | gene rule | PMID
2 Phosphoglycolate transport inout via proton symport | H+ [extracellular space] + 2-Phosphoglycolate [extracellular space] ⇌ 2-Phosphoglycolate [cytosol] + H+ [cytosol] | several | - | - | -
L-arabinose transport via proton symport | L-Arabinose [extracellular space] + H+ [extracellular space] ⇌ L-Arabinose [cytosol] + H+ [cytosol] | several | - | - | -
R R  butanediol transport | R R 2 3 Butanediol [cytosol] ⇌ R R 2 3 Butanediol [extracellular space] | several | - | - | -
Butanesulfonate transport via ABC system | ATP [cytosol] + H2O [cytosol] + Butanesulfonate [extracellular space] → ADP [cytosol] + H+ [cytosol] + Phosphate [cytosol] + Butanesulfonate [cytosol] | several | - | - | -
Cadmium transport out via ABC system | ATP [cytosol] + Cadmium [cytosol] + H2O [cytosol] → ADP [cytosol] + H+ [cytosol] + Phosphate [cytosol] + Cadmium [extracellular space] | several | 3.6.3.46 | WP_068133697.1 or WP_068137546.1 | -
Cadminum transport out via antiport | Cadmium [cytosol] + H+ [extracellular space] + Potassium [extracellular space] → H+ [cytosol] + Potassium [cytosol] + Cadmium [extracellular space] | several | - | WP_084426518.1 | -
Choline sulfate transport in via ABC system | ATP [cytosol] + H2O [cytosol] + Choline sulfate [extracellular space] → ADP [cytosol] + H+ [cytosol] + Phosphate [cytosol] + Choline sulfate [cytosol] | several | - | - | -
Citrate transport in via Ni complex | Citrate [extracellular space] + H+ [extracellular space] + Nickel [extracellular space] → Citrate [cytosol] + H+ [cytosol] + Nickel [cytosol] | several | - | - | -
Cobalt (Co+2) transport via diffusion (extracellular to cytoplasm) | Co2+ [cytosol] ⇌ Co2+ [extracellular space] | several | - | WP_068136568.1 | -
Copper export via ATPase | ATP [cytosol] + Cu2+ [cytosol] + H2O [cytosol] → ADP [cytosol] + H+ [cytosol] + Phosphate [cytosol] + Cu2+ [extracellular space] | several | 3.6.3.4 | WP_068135594.1 or WP_068137546.1 | -
D-alanine transport via proton symport | D-Alanine [extracellular space] + H+ [extracellular space] ⇌ D-Alanine [cytosol] + H+ [cytosol] | several | - | WP_084427726.1 | -
D-serine transport via proton symport | H+ [extracellular space] + D-Serine [extracellular space] ⇌ H+ [cytosol] + D-Serine [cytosol] | several | - | WP_084427726.1 | -
Ethanesulfonate transport via ABC system | ATP [cytosol] + H2O [cytosol] + Ethanesulfonate [extracellular space] → ADP [cytosol] + H+ [cytosol] + Phosphate [cytosol] + Ethanesulfonate [cytosol] | several | - | - | -
Iron (II) transport via ABC system | ATP [cytosol] + H2O [cytosol] + Fe2+ [extracellular space] → ADP [cytosol] + Fe2+ [cytosol] + H+ [cytosol] + Phosphate [cytosol] | several | - | WP_068137738.1 or WP_068139650.1 | -
D-fructose transport via PEP:Pyr PTS | Phosphoenolpyruvate [cytosol] + D-Fructose [extracellular space] → D-Fructose 1-phosphate [cytosol] + Pyruvate [cytosol] | several | - | WP_068138245.1 or (WP_068138245.1 and WP_068138246.1 and WP_068138247.1) | -
D-galacturonate transport via proton symport, reversible | D-Galacturonate [extracellular space] + H+ [extracellular space] ⇌ D-Galacturonate [cytosol] + H+ [cytosol] | several | - | WP_084428149.1 | -
D-gluconate transport via proton symport, reversible | D-Gluconate [extracellular space] + H+ [extracellular space] ⇌ D-Gluconate [cytosol] + H+ [cytosol] | several | - | WP_068141614.1 | -
D-glucuronate transport via proton symport, reversible | D-Glucuronate [extracellular space] + H+ [extracellular space] ⇌ D-Glucuronate [cytosol] + H+ [cytosol] | several | - | WP_084428149.1 | -
Na+/glutamate symport | L-Glutamate [extracellular space] + Sodium [extracellular space] → L-Glutamate [cytosol] + Sodium [cytosol] | several | - | WP_068139148.1 | -
Glycine betaine transport via proton symport, reversible | Glycine betaine [extracellular space] + H+ [extracellular space] ⇌ Glycine betaine [cytosol] + H+ [cytosol] | several | - | - | -
Glycerol transport via uniport (facilitated diffusion) | Glycerol [extracellular space] → Glycerol [cytosol] | several | - | WP_068134884.1 | -
Hexadecanoate transport via proton symport | H+ [periplasm] + Hexadecanoate (n-C16:0) [periplasm] → H+ [cytosol] + Hexadecanoate (n-C16:0) [cytosol] | several | - | WP_068137144.1 | -
Hexanesulfonate transport via ABC system | ATP [cytosol] + H2O [cytosol] + Hexanesulfonate [extracellular space] → ADP [cytosol] + H+ [cytosol] + Phosphate [cytosol] + Hexanesulfonate [cytosol] | several | - | - | -
Indoleacetaldehyde transport  extracellular | Indole 3 acetaldehyde [cytosol] ⇌ Indole 3 acetaldehyde [extracellular space] | several | - | - | -
Inositol transport in via proton symport | H+ [extracellular space] + Myo-Inositol [extracellular space] ⇌ H+ [cytosol] + Myo-Inositol [cytosol] | several | - | - | -
Isethionate transport via ABC system | ATP [cytosol] + H2O [cytosol] + Isethionate [extracellular space] → ADP [cytosol] + H+ [cytosol] + Phosphate [cytosol] + Isethionate [cytosol] | several | - | - | -
Potassium transport via uniport (facilitated diffusion) | Potassium [extracellular space] → Potassium [cytosol] | several | - | WP_068142084.1 | -
Malate HNa lactate antiporter | L-Lactate [cytosol] + Sodium [cytosol] + 2 H+ [extracellular space] + L-Malate [extracellular space] → 2 H+ [cytosol] + L-Malate [cytosol] + L-Lactate [extracellular space] + Sodium [extracellular space] | several | - | WP_068141940.1 | -
Maltohexaose transport via ABC system | ATP [cytosol] + H2O [cytosol] + Maltohexaose [extracellular space] → ADP [cytosol] + H+ [cytosol] + Maltohexaose [cytosol] + Phosphate [cytosol] | several | - | - | -
MAN1P transport inout via proton symport | H+ [extracellular space] + D-Mannose 1-phosphate [extracellular space] ⇌ H+ [cytosol] + D-Mannose 1-phosphate [cytosol] | several | - | - | -
D-mannose transport via PEP:Pyr PTS | Phosphoenolpyruvate [cytosol] + D-Mannose [extracellular space] → D-Mannose 6-phosphate [cytosol] + Pyruvate [cytosol] | several | - | WP_068138245.1 and WP_068138246.1 and WP_068138247.1 | -
Magnesium transport in/out via permease (no H+) | Magnesium [extracellular space] → Magnesium [cytosol] | several | - | WP_068132429.1 or WP_068132522.1 or WP_068136568.1 | -
Manganese transport via ABC system | ATP [cytosol] + H2O [cytosol] + Mn2+ [extracellular space] → ADP [cytosol] + H+ [cytosol] + Mn2+ [cytosol] + Phosphate [cytosol] | several | 3.6.3.35 | WP_068141832.1 and WP_068141834.1 and WP_068141857.1 and WP_084427951.1 | -
Manganese transport in via proton symport | H+ [extracellular space] + Mn2+ [extracellular space] → H+ [cytosol] + Mn2+ [cytosol] | several | - | WP_068131534.1 | -
Molybdate transport via ABC system | ATP [cytosol] + H2O [cytosol] + Molybdate [extracellular space] → ADP [cytosol] + H+ [cytosol] + Molybdate [cytosol] + Phosphate [cytosol] | several | 3.6.3.29 | WP_068138487.1 and WP_068138491.1 and WP_084427361.1 | -
NADH: quinone oxidoreductas, NQR-type | 4 H+ [cytosol] + Sodium [cytosol] + NADH [cytosol] + Ubiquinone-8 [cytosol] → NAD+ [cytosol] + Ubiquinol-8 [cytosol] + 3 H+ [periplasm] + Sodium [periplasm] | several | - | WP_068139342.1 and WP_068139345.1 and WP_068139348.1 and WP_068139350.1 and WP_068139352.1 and WP_068139356.1 | -
Ammonia ireversible transport (periplasm) | H+ [periplasm] + Ammonium [periplasm] → H+ [cytosol] + Ammonium [cytosol] | several | - | WP_068137005.1 | -
Nitrate transport in via nitrite antiport | Nitrite [cytosol] + Nitrate [extracellular space] → Nitrate [cytosol] + Nitrite [extracellular space] | several | - | WP_068142207.1 | -
O-antigen unit (O5) translocase | H+ [periplasm] + Undecaprenyl diphosphate galactose-rhamnose-mannose-abequose-acetyl [cytosol] → H+ [cytosol] + Undecaprenyl diphosphate galactose-rhamnose-mannose-abequose-acetyl [periplasm] | several | - | - | -
O-antigen unit (O5) translocase | Undecaprenyl diphosphate galactose-rhamnose-mannose-abequose-acetyl [periplasm] → Undecaprenyl diphosphate galactose-rhamnose-mannose-abequose-acetyl [extracellular space] | several | - | - | -
Octadecanoate transport via proton symport | H+ [periplasm] + Octadecanoate (n-C18:0) [periplasm] → H+ [cytosol] + Octadecanoate (n-C18:0) [cytosol] | several | - | - | -
Octadecenoate transport via proton symport | H+ [periplasm] + Octadecenoate (n-C18:1) [periplasm] → H+ [cytosol] + Octadecenoate (n-C18:1) [cytosol] | several | - | - | -
Pdima translocase | Phthiocerol dimycocerosate A (Mtb) [cytosol] → Phthiocerol dimycocerosate A (Mtb) [extracellular space] | several | - | - | -
Phosphate transport via ABC system | ATP [cytosol] + H2O [cytosol] + Phosphate [extracellular space] → ADP [cytosol] + H+ [cytosol] + 2 Phosphate [cytosol] | several | 3.6.3.27 | WP_068141030.1 or WP_084426434.1 or (WP_068133153.1 and WP_068133156.1 and WP_068133413.1 and WP_068141030.1) | -
Phosphate transport in/out via three Na+ symporter | 3 Sodium [extracellular space] + Phosphate [extracellular space] → 3 Sodium [cytosol] + Phosphate [cytosol] | several | - | WP_068142393.1 | -
Inorganic diphosphatase (sodium translocation) | H2O [cytosol] + Sodium [cytosol] + Diphosphate [cytosol] → H+ [cytosol] + 2 Phosphate [cytosol] + Sodium [extracellular space] | several | - | WP_068131306.1 | -
Sulfate transport in via proton symport | H+ [extracellular space] + Sulfate [extracellular space] → H+ [cytosol] + Sulfate [cytosol] | several | - | WP_068131995.1 | -
Sulfur diffusion | Sulfur [extracellular space] ⇌ Sulfur [cytosol] | several | - | none (spontaneous) | -
Sulfoacetate transport via ABC system | ATP [cytosol] + H2O [cytosol] + Sulfoacetate [extracellular space] → ADP [cytosol] + H+ [cytosol] + Phosphate [cytosol] + Sulfoacetate [cytosol] | several | - | - | -
Tetradecanoate transport via proton symport | H+ [periplasm] + Tetradecanoate (n-C14:0) [periplasm] → H+ [cytosol] + Tetradecanoate (n-C14:0) [cytosol] | several | - | - | -
D-xylose transport via ABC system | ATP [cytosol] + H2O [cytosol] + D-Xylose [extracellular space] → ADP [cytosol] + H+ [cytosol] + Phosphate [cytosol] + D-Xylose [cytosol] | several | - | WP_068140824.1 and WP_084427686.1 and WP_084427794.1 | -
Zinc transport out via antiport | Zinc [cytosol] + H+ [extracellular space] + Potassium [extracellular space] → H+ [cytosol] + Potassium [cytosol] + Zinc [extracellular space] | several | - | WP_084426518.1 | -

Genes: WP_068133697.1, WP_068137546.1, WP_084426518.1, WP_068136568.1, WP_068135594.1, WP_084427726.1, WP_068137738.1, WP_068139650.1, WP_068138245.1, WP_068138246.1, WP_068138247.1, WP_084428149.1, WP_068141614.1, WP_068139148.1, WP_068134884.1, WP_068137144.1, WP_068142084.1, WP_068141940.1, WP_068132429.1, WP_068132522.1, WP_068141832.1, WP_068141834.1, WP_068141857.1, WP_084427951.1, WP_068131534.1, WP_068138487.1, WP_068138491.1, WP_084427361.1, WP_068139342.1, WP_068139345.1, WP_068139348.1, WP_068139350.1, WP_068139352.1, WP_068139356.1, WP_068137005.1, WP_068142207.1, WP_068141030.1, WP_084426434.1, WP_068133153.1, WP_068133156.1, WP_068133413.1, WP_068142393.1, WP_068131306.1, WP_068131995.1, WP_068140824.1, WP_084427686.1, WP_084427794.1

Subsystem: Transport